MapMan bin: Chromatin organisation > nucleosome remodeling > SWI/SNF chromatin remodeling complexes > plant-specific components
Species: Magnolia biondii
Database: MapMan bin assignment (PLAZA 5.0)
Identifier: 12.4.1.3
Parent bin: Chromatin organisation > nucleosome remodeling > SWI/SNF chromatin remodeling complexes
Child terms with annotated genes: Chromatin organisation > nucleosome remodeling > SWI/SNF chromatin remodeling complexes > plant-specific components > component G2481-1 (1); Chromatin organisation > nucleosome remodeling > SWI/SNF chromatin remodeling complexes > plant-specific components > component DSSP-related (1); Chromatin organisation > nucleosome remodeling > SWI/SNF chromatin remodeling complexes > plant-specific components > component LUH (10)

Chromatin organisation > nucleosome remodeling > SWI/SNF chromatin remodeling complexes > plant-specific components > component G2481-1 (1):
MBI04_g09516_MAGBIO

Chromatin organisation > nucleosome remodeling > SWI/SNF chromatin remodeling complexes > plant-specific components > component DSSP-related (1):
- MBI19_g15226_MAGBIO

Chromatin organisation > nucleosome remodeling > SWI/SNF chromatin remodeling complexes > plant-specific components > component LUH (10):
MBI01_g36037_MAGBIO, MBI04_g08377_MAGBIO, MBI07_g31313_MAGBIO, MBI10_g18939_MAGBIO, MBI14_g06890_MAGBIO, MBI14_g46625_MAGBIO, MBI15_g33600_MAGBIO, MBI15_g33601_MAGBIO, MBI17_g25803_MAGBIO, MBI19_g14800_MAGBIO
